L-leucine biosynthesis in Tuber melanosporum Mel28

Class: Amino-acid biosynthesis. Proteins placed by automatic annotation (unreviewed entries).

Sub-pathway: L-leucine from 3-methyl-2-oxobutanoate
Step 2 of 4: 3-isopropylmalate dehydratase (EC 4.2.1.33). Genes: GSTUM_00006413001 (D5GE77)
  (2R,3S)-3-isopropylmalate = (2S)-2-isopropylmalate [RHEA:32287]
Step 3 of 4: 3-isopropylmalate dehydrogenase (EC 1.1.1.85). Genes: GSTUM_00006378001 (D5GE49)
  (2R,3S)-3-isopropylmalate + NAD(+) = 4-methyl-2-oxopentanoate + CO2 + NADH [RHEA:32271]
